# Morc3
Organism: Mus musculus (translated from human by orthology)
Evidence: text mining, prediction, high-throughput screens or automatic expansion of pathway diagrams; not curated as such by hand
Identifier: F7BJB9
Protein name: MORC family CW-type zinc finger protein 3

Text-mined or predicted regulation:
- Transcription factors without a cited paper, each regulates transcription of Morc3: Cebpa, Ctcf, Ets1, Fos, Foxa1, Gata3, Mitf, Sox2, Stat1, Tfap2c [PAZAR, DoRothEA confidence D]